Molybdopterin biosynthesis in Paenibacillus swuensis

Class: Cofactor biosynthesis. Proteins placed by automatic annotation (unreviewed entries).

Member: molybdopterin molybdotransferase (EC 2.10.1.1). Genes: SY83_13045 (A0A172TJ20), SY83_21785 (A0A172TNT4), SY83_19535 (A0A172TPZ5)
  adenylyl-molybdopterin + molybdate = Mo-molybdopterin + AMP + H(+) [RHEA:35047]
Member: GTP 3',8-cyclase (EC 4.1.99.22). Genes: moaA (SY83_21705, A0A172TNZ0)
  GTP + AH2 + S-adenosyl-L-methionine = (8S)-3',8-cyclo-7,8-dihydroguanosine 5'-triphosphate + 5'-deoxyadenosine + L-methionine + A + H(+) [RHEA:49576]
Member: cyclic pyranopterin monophosphate synthase (EC 4.6.1.17). Genes: moaC (SY83_13035, A0A172TPK5)
  (8S)-3',8-cyclo-7,8-dihydroguanosine 5'-triphosphate = cyclic pyranopterin phosphate + diphosphate [RHEA:49580]
Other members. Genes: SY83_13040 (A0A172TJ56), SY83_21710 (A0A172TNJ4)
